Gut microbiome atlas model msp_1842: Folate biosynthesis
Organism: unclassified Bacteroides (metagenomic species pangenome msp_1842)
8 reactions.
The model file names no subsystems; reactions are grouped by the subsystem or pathway that their identifiers have in BiGG, VMH, KEGG or MetaCyc, so a group may be only a fragment of its pathway.

1. GTP 7,8-8,9-dihydrolase (rxn00302), EC 3.5.4.16
   H2O + GTP -> Formamidopyrimidine nucleoside triphosphate  (cytosol)

2. Formamidopyrimidine nucleoside triphosphate 7,8-8,9-dihydrolase (rxn03419), EC 3.5.4.16
   H2O + Formamidopyrimidine nucleoside triphosphate <-> Formate + H+ + 2,5-Diaminopyrimidine nucleoside triphosphate  (cytosol)

3. GTP 7,8-8,9-dihydrolase (rxn03421), EC 3.5.4.16, 6.-.-.-
   2,5-Diaminopyrimidine nucleoside triphosphate <-> 2,5-Diamino-6-(5'-triphosphoryl-3',4'-trihydroxy-2'-oxopentyl)- amino-4-oxopyrimidine  (cytosol)

4. 2-Amino-4-hydroxy-6-(erythro-1,2,3-trihydroxypropyl) (rxn03174), EC 3.5.4.16
   2,5-Diamino-6-(5'-triphosphoryl-3',4'-trihydroxy-2'-oxopentyl)- amino-4-oxopyrimidine -> H2O + 7,8-Dihydroneopterin 3'-triphosphate  (cytosol)

5. 2-Amino-4-hydroxy-6-(erythro-1,2,3-trihydroxypropyl) (rxn02986), EC 4.2.3.12
   7,8-Dihydroneopterin 3'-triphosphate <-> H+ + Triphosphate + 6-Pyruvoyltetrahydropterin  (cytosol)

6. 2-Amino-4-hydroxy-6-(erythro-1,2,3-trihydroxypropyl) (rxn03167), EC 3.1.3.1
   3 H2O + 7,8-Dihydroneopterin 3'-triphosphate -> 3 Phosphate + 3 H+ + Dihydroneopterin  (cytosol)

7. 2-Amino-4-hydroxy-6-(D-erythro-1,2,3-trihydroxypropyl)-7,8- (rxn02504), EC 4.1.2.25
   Dihydroneopterin <-> Glycolaldehyde + 6-hydroxymethyl dihydropterin  (cytosol)

8. ATP:2-amino-4-hydroxy-6-hydroxymethyl-7,8-dihydropteridine (rxn02503), EC 2.7.6.3
   ATP + 6-hydroxymethyl dihydropterin -> AMP + 2-Amino-4-hydroxy-6-hydroxymethyl-7-8-dihydropteridinediphosphate  (cytosol)